Taf6
Organism: Rattus norvegicus (translated from human by orthology)
Identifier: A0A0H2UH98

Regulation collected from pathway and interaction resources:
Taf1 acts on Taf6 [HINT, HPRD, PhosphoPoint, SPIKE, Wang; PMID 33795473, 33958484, 36201575, 38127763, 7667268, 14580349, 16713569]
A0A0G2JSI8 regulates transcription of Taf6 [HTRIdb; PMID 20610535]
Foxp3 regulates transcription of Taf6 [HTRIdb; PMID 20554955]
Binding partners, no direction known: A6IR94 [HINT, HPRD, Wang; PMID 7667268, 7926747]; A6JHP4 [HINT, HPRD, Wang; PMID 10523658, 17355863, 23292512, 30442764, 30510221, 33795473, 33958484, 36201575, 38127763, 14580349, 9045704]; App [HINT, InnateDB; PMID 21244100, 21832049]; Taf10 [HINT, HPRD, Wang; PMID 23292512, 30442764, 33795473, 33958484, 36201575, 38127763, 9603525, 14580349]; Taf11 [HINT, HPRD, Wang; PMID 33795473, 33958484, 36201575, 38127763, 14580349]; Taf11l1 [HINT, HPRD, Wang; PMID 33795473, 33958484, 36201575, 38127763, 14580349]; Taf12 [BioGRID, HINT, HPRD, Wang; PMID 9133630, 33795473, 33958484, 33961781, 35271311, 36201575, 38127763, 14580349]; Taf2 [HINT, HPRD; PMID 27007846, 30442764, 33795473, 33958484, 36201575, 38127763, 14580349]; Taf4 [HINT, HPRD, Wang; PMID 23292512, 33795473, 33958484, 36201575, 38127763, 14580349]; Taf6 [HINT, HPRD; PMID 27007846, 30442764, 33795473, 33958484, 36201575, 38127763, 7644498]; Taf8 [HINT, HPRD; PMID 17375202, 23292512, 27007846, 30442764, 33795473, 33958484, 33961781, 36201575, 38127763, 14580349]; Taf9 [DIP, HINT, HPRD, Lit-BM-17, SPIKE, Wang; PMID 23292512, 7597030, 15601843, 15899866, 30442764, 30510221, 33795473, 33958484, 36201575, 38127763, 9611234, 14580349, 7667268, 11564863, 12453419, 16713569]; Tbp [HINT, Wang; PMID 19240132, 35271311, 9603525, 9674425]; Tp53 [DIP, HINT; PMID 7809597, 20096117]